Organism: Quercus lobata
Source: MapMan bin assignment (PLAZA 5.0)

Genes assigned to this bin (2):
- QL02p024026
- LOC115968084 (fructose-1,6-bisphosphatase, cytosolic-like)

MapMan bin: Carbohydrate metabolism > gluconeogenesis > cytosolic fructose-1,6-bisphosphatase
Identifier: 3.10.3
Parent bin: Carbohydrate metabolism > gluconeogenesis
